Reactions with no subsystem in Pseudoflavonifractor sp. An184 (metagenomic species pangenome msp_0545) (part 2 of 3)
Subsystem of Gut microbiome atlas model msp_0545, a genome-scale metabolic model of Pseudoflavonifractor sp. An184 (metagenomic species pangenome msp_0545). It holds 468 reactions.

- Glycerol-3-phosphate + Hexadecenoyl-ACP => ACP + 1-hexadec-9-enoyl-sn-glycerol 3-phosphate in the cytosol. glycerol-3-phosphate acyltransferase (C16:1) (EC 2.3.1.15), no gene assigned.
- Hexadecenoyl-ACP + 1-hexadec-9-enoyl-sn-glycerol 3-phosphate => ACP + 1,2-dihexadec-9-enoyl-sn-glycerol 3-phosphate in the cytosol. 1-hexadec-7-enoyl-sn-glycerol 3-phosphate O-acyltransferase (n-C16:1) (EC 2.3.1.51), no gene assigned.
- H2O + 1-hexadec-9-enoyl-sn-glycerol 3-phosphate => H+ + Glycerol-3-phosphate + hexadecenoate in the cytosol. Lysophospholipase L1 (2-acylglycerophosphotidate, n-C16:1) (periplasm) (EC 3.1.1.5), no gene assigned.
- Glycerol-3-phosphate + Octadecanoyl-ACP => ACP + 1-octadecanoyl-sn-glycerol 3-phosphate in the cytosol. glycerol-3-phosphate acyltransferase (C18:0) (EC 2.3.1.15), no gene assigned.
- Octadecanoyl-ACP + 1-octadecanoyl-sn-glycerol 3-phosphate => ACP + 1,2-dioctadecanoyl-sn-glycerol 3-phosphate in the cytosol. 1-octadecanoyl-sn-glycerol 3-phosphate O-acyltransferase (n-C18:0) (EC 2.3.1.51), no gene assigned.
- H2O + 1-octadecanoyl-sn-glycerol 3-phosphate => H+ + Glycerol-3-phosphate + ocdca in the cytosol. Lysophospholipase L1 (2-acylglycerophosphotidate, n-C18:0) (periplasm) (EC 3.1.1.5), no gene assigned.
- Glycerol-3-phosphate + Palmitoyl-CoA => CoA + 1-hexadecanoyl-sn-glycerol 3-phosphate in the cytosol. palmitoyl-glycerol-3-phosphate O-acyltransferase (EC 2.3.1.15), no gene assigned.
- Palmitoyl-CoA + 1-hexadecanoyl-sn-glycerol 3-phosphate => CoA + 1,2-dihexadecanoyl-sn-glycerol 3-phosphate in the cytosol. palmitoyl-1-acylglycerol-3-phosphate O-acyltransferase (EC 2.3.1.51), no gene assigned.
- Glycerol-3-phosphate + fa11coa => CoA + 1-isoheptadecanoyl-sn-glycerol 3-phosphate in the cytosol. isoheptadecanoyl-glycerol-3-phosphate O-acyltransferase (EC 2.3.1.15), no gene assigned.
- fa11coa + 1-isoheptadecanoyl-sn-glycerol 3-phosphate => CoA + 1,2-diisoheptadecanoyl-sn-glycerol 3-phosphate in the cytosol. isoheptadecanoyl-1-acylglycerol-3-phosphate O-acyltransferase (EC 2.3.1.51), no gene assigned.
- Glycerol-3-phosphate + fa12coa => CoA + 1-anteisoheptadecanoyl-sn-glycerol 3-phosphate in the cytosol. anteisoheptadecanoyl-glycerol-3-phosphate O-acyltransferase (EC 2.3.1.15), no gene assigned.
- fa12coa + 1-anteisoheptadecanoyl-sn-glycerol 3-phosphate => CoA + 1,2-dianteisoheptadecanoyl-sn-glycerol 3-phosphate in the cytosol. anteisoheptadecanoyl-1-acylglycerol-3-phosphate O-acyltransferase (EC 2.3.1.51), no gene assigned.
- Glycerol-3-phosphate + fa1coa => CoA + 1-isotetradecanoyl-sn-glycerol 3-phosphate in the cytosol. isotetradecanoyl-glycerol-3-phosphate O-acyltransferase (EC 2.3.1.15), no gene assigned.
- fa1coa + 1-isotetradecanoyl-sn-glycerol 3-phosphate => CoA + 1,2-diisotetradecanoyl-sn-glycerol 3-phosphate in the cytosol. isotetradecanoyl-1-acylglycerol-3-phosphate O-acyltransferase (EC 2.3.1.51), no gene assigned.
- Glycerol-3-phosphate + fa3coa => CoA + 1-isopentadecanoyl-sn-glycerol 3-phosphate in the cytosol. isopentadecanoyl-glycerol-3-phosphate O-acyltransferase (EC 2.3.1.15), no gene assigned.
- fa3coa + 1-isopentadecanoyl-sn-glycerol 3-phosphate => CoA + 1,2-diisopentadecanoyl-sn-glycerol 3-phosphate in the cytosol. isopentadecanoyl-1-acylglycerol-3-phosphate O-acyltransferase (EC 2.3.1.51), no gene assigned.
- Glycerol-3-phosphate + fa4coa => CoA + 1-anteisopentadecanoyl-sn-glycerol 3-phosphate in the cytosol. anteisopentadecanoyl-glycerol-3-phosphate O-acyltransferase (EC 2.3.1.15), no gene assigned.
- fa4coa + 1-anteisopentadecanoyl-sn-glycerol 3-phosphate => CoA + 1,2-dianteisopentadecanoyl-sn-glycerol 3-phosphate in the cytosol. anteisopentadecanoyl-1-acylglycerol-3-phosphate O-acyltransferase (EC 2.3.1.51), no gene assigned.
- Glycerol-3-phosphate + fa6coa => CoA + 1-isohexadecanoyl-sn-glycerol 3-phosphate in the cytosol. isohexadecanoyl-glycerol-3-phosphate O-acyltransferase (EC 2.3.1.15), no gene assigned.
- fa6coa + 1-isohexadecanoyl-sn-glycerol 3-phosphate => CoA + 1,2-diisohexadecanoyl-sn-glycerol 3-phosphate in the cytosol. isohexadecanoyl-1-acylglycerol-3-phosphate O-acyltransferase (EC 2.3.1.51), no gene assigned.
- ATP + CoA + H+ + ocdca => PPi + AMP + strcoa in the cytosol. fatty-acid-CoA ligase (octadecanoate transport via vectoral Co-A coupling) (EC 6.2.1.3), no gene assigned.
- strcoa + 1-octadecanoyl-sn-glycerol 3-phosphate => CoA + 1,2-dioctadecanoyl-sn-glycerol 3-phosphate in the cytosol. stearoyl-1-acylglycerol-3-phosphate O-acyltransferase (EC 2.3.1.51), no gene assigned.
- ATP + CoA + H+ + hexadecenoate => PPi + AMP + Hexadecenoyl-CoA in the cytosol. fatty-acid-CoA ligase (hexadecenoate transport via vectoral Co-A coupling) (EC 6.2.1.3), no gene assigned.
- Hexadecenoyl-CoA <=> (2E)-Hexadecenoyl-CoA in the cytosol. hexadecenoyl-coa cis-trans isomerization (EC 5.3.3.8), no gene assigned.
- Myristoyl-CoA + 1-tetradecanoyl-sn-glycerol 3-phosphate => CoA + 1,2-ditetradecanoyl-sn-glycerol 3-phosphate in the cytosol. myristoyl-1-acylglycerol-3-phosphate O-acyltransferase (EC 2.3.1.51), no gene assigned.
- ATP + CoA + H+ + octadecenoate => PPi + AMP + Octadecenoyl-CoA in the cytosol. fatty-acid-CoA ligase (octadecenoate transport via vectoral Co-A coupling) (EC 6.2.1.3), no gene assigned.
- Octadecenoyl-CoA <=> (2E)-Octadecenoyl-CoA in the cytosol. Octadecenoyl-coa cis-trans isomerization (EC 5.3.3.8), no gene assigned.
- H2O + (2E)-Octadecenoyl-CoA => (S)-3-Hydroxyoctadecanoyl-CoA in the cytosol. 3-hydroxyacyl-CoA dehydratase (3-hydroxyoctadecanoyl-CoA) (EC 4.2.1.17), no gene assigned.
- NAD + (S)-3-Hydroxyoctadecanoyl-CoA <=> NADH + H+ + 3-Oxostearoyl-CoA in the cytosol. 3-hydroxyacyl-CoA dehydrogenase (3-oxooctadecanoyl-CoA) (EC 1.1.1.35), no gene assigned.
- H2O + 1-tetradec-7-enoyl-sn-glycerol 3-phosphate => H+ + Glycerol-3-phosphate + tetradecenoate in the cytosol. Lysophospholipase L1 (2-acylglycerophosphotidate, n-C14:1) (periplasm) (EC 3.1.1.5), no gene assigned.
- ATP + CoA + H+ + tetradecenoate => PPi + AMP + Tetradecenoyl-CoA in the cytosol. fatty-acid-CoA ligase (tetradecenoate transport via vectoral Co-A coupling) (EC 6.2.1.3), no gene assigned.
- Tetradecenoyl-CoA <=> (2E)-Tetradecenoyl-CoA in the cytosol. tetradecenoyl-coa cis-trans isomerization (EC 5.3.3.8), no gene assigned.
- Dodecanoyl-ACP + 1-dodecanoyl-sn-glycerol 3-phosphate => ACP + 1,2-didodecanoyl-sn-glycerol 3-phosphate in the cytosol. 1-tetradecanoyl-sn-glycerol 3-phosphate O-acyltransferase (n-C12:0) (EC 2.3.1.51), no gene assigned.
- H2O + 1-dodecanoyl-sn-glycerol 3-phosphate => H+ + Glycerol-3-phosphate + ddca in the cytosol. Lysophospholipase L1 (2-acylglycerophosphotidate, n-C12:0) (periplasm) (EC 3.1.1.5), no gene assigned.
- ATP + CoA + H+ + ddca => PPi + AMP + Lauroyl-CoA in the cytosol. fatty-acid-CoA ligase (dodecanoate transport via vectoral Co-A coupling) (EC 6.2.1.3), no gene assigned.
- H2O + Glycerone-phosphate => Phosphate + H+ + Glycerone in the cytosol. Glycerone phosphate phosphohydrolase (alkaline optimum) (EC 3.1.3.1), no gene assigned.
- 2 S + Dethiobiotin => BIOT + H2S in the cytosol. Dethiobiotin:sulfur sulfurtransferase (EC 2.8.1.6), no gene assigned.
- ATP + H+ + BIOT + Apo-[acetyl-CoA carboxylase] => PPi + AMP + Holo-[acetyl-CoA carboxylase] in the cytosol. Biotin:apo-[acetyl-CoA:carbondioxide ligase (ADP-forming)] ligase (EC 6.3.4.15), no gene assigned.
- NADH + Dulcose => NAD + 3 H+ + Galactose in the cytosol. D-Galactose:NAD+ 1-oxidoreductase (EC 1.1.1.21), no gene assigned.
- beta D-Galactose <=> Galactose in the cytosol. aldose-1-epimerase (EC 5.1.3.3), no gene assigned.
- NADPH + Dulcose => NADP + 3 H+ + Galactose in the cytosol. D-Galactose:NADP+ 1-oxidoreductase (EC 1.1.1.21), no gene assigned.
- Isobutyryl-CoA <=> Butyryl-CoA in the cytosol. 2-Methylpropanoyl-CoA CoA-carbonylmutase (EC 5.4.99.13), no gene assigned.
- H2O + sn-glycero-3-Phospho-1-inositol => Glycerol-3-phosphate + L-Inositol in the cytosol. sn-Glycero-3-phospho-1-inositol glycerophosphohydrolase (EC 3.1.4.44, 3.1.4.46), no gene assigned.
- 5-10-Methylenetetrahydrofolate + FADH2 <=> FAD + 5-Methyltetrahydrofolate in the cytosol. 5-Methyltetrahyfrofolate:(acceptor) oxidoreductase (EC 1.5.1.20, 1.7.99.5), no gene assigned.
- H2O + S-Ribosylhomocysteine => D-Ribose + Homocysteine in the cytosol. S-(5-deoxy-D-ribos-5-yl)-L-homocysteine homocysteine-lyase (EC 4.4.1.21), no gene assigned.
- H2O + Lactose-6-phosphate => Phosphate + H+ + LACT in the cytosol. Lactose 6-phosphate galactohydrolase (EC 3.2.1.23), no gene assigned.
- H2O + LACT => D-Glucose + Galactose in the cytosol. Lactose galactohydrolase (EC 3.2.1.108, 3.2.1.23), no gene assigned.
- NADH + H+ + 2-Butenoate => NAD + Butyrate in the cytosol. butanoate:NAD+ delta2-oxidoreductase (EC 1.3.1.31), no gene assigned.
- NADH + H+ + 3-Oxo-2-methylpropanoate => NAD + 3-Hydroxyisobutyrate in the cytosol. 3-Hydroxy-2-methylpropanoate:NAD+ oxidoreductase (EC 1.1.1.31, 1.1.1.35), no gene assigned.
- H2O + Pyrimidine 5'-nucleotide => 3 H+ + ribose-5-phosphate + Pyrimidine in the cytosol. Pyrimidine-5'-nucleotide phosphoribo(deoxyribo)hydrolase (EC 3.2.2.10), no gene assigned.
- ATP + Streptomycin => PPi + 3''-Adenylylstreptomycin in the cytosol. ATP:streptomycin 3''-adenylyltransferase (EC 2.7.7.47), no gene assigned.
- H2O + NTP => Phosphate + H+ + NDP in the cytosol. NTP phosphohydrolase (EC 3.6.1.15), no gene assigned.
- Phosphate + H+ + Nebularine <=> Purine + Ribose 1-phosphate in the cytosol. Purine nucleoside:orthophosphate ribosyltransferase (EC 2.4.2.1), no gene assigned.
- NADPH + H+ + 5-Dehydroshikimate => NADP + Shikimate in the cytosol. Shikimate:NADP+ 5-oxidoreductase (EC 1.1.1.25), no gene assigned.
- H2O + NG,NG-Dimethyl-L-arginine => Citrulline + (CH3)2NH in the cytosol. NG,NG-Dimethyl-L-arginine dimethylamidohydrolase (EC 3.5.3.18), no gene assigned.
- NADH + H+ + 2-Oxopropanal => NAD + Lactaldehyde in the cytosol. Lactaldehyde:NAD+ 1-oxidoreductase (EC 1.1.1.21), no gene assigned.
- NADPH + H+ + Lactaldehyde => NADP + 1,2-Propanediol in the cytosol. Propane-1,2-diol:NAD+ 1-oxidoreductase (EC 1.1.1.21), no gene assigned.
- H2O + 3-Lysolecithin => Carboxylic acid + H+ + Glycerophosphocholine in the cytosol. 2-Acyl-sn-glycero-3-phosphocholine acylhydrolase (EC 3.1.1.5), no gene assigned.
- H2O + D-O-Phosphoserine => Phosphate + H+ + D-Serine in the cytosol. D-O-Phosphoserine phosphohydrolase (EC 3.1.3.3), no gene assigned.
- H2O + NAD + 2-Propyn-1-al => NADH + 2 H+ + Propynoate in the cytosol. 2-Propyn-1-al:NAD+ oxidoreductase (EC 1.2.1.3), no gene assigned.
- dTDPglucose <=> dTDP-galactose in the cytosol. dTDPglucose 4-epimerase (EC 5.1.3.2), no gene assigned.
- 2-Oxo-3-hydroxyisovalerate => ALCTT in the cytosol. 2-Acetolactate methylmutase (EC 5.4.99.3, 1.1.1.86), no gene assigned.
- H2O + 3'-Ribonucleotide => Phosphate + H+ + Ribonucleoside in the cytosol. 3'-Ribonucleotide phosphohydrolase (EC 3.1.3.6), no gene assigned.
- (2R,3S)-2,3-Dimethylmalate <=> H2O + Dimethylmaleic acid in the cytosol. (2R,3S)-2,3-dimethylmalate hydro-lyase (dimethylmaleate-forming) (EC 4.2.1.85), no gene assigned.
- H2O + 2',3'-Cyclic nucleotide => Nucleoside 3'-phosphate in the cytosol. Nucleoside-2',3'-cyclic-phosphate 3'-nucleotidohydrolase (EC 3.1.4.16), no gene assigned.
- H2O + Galactosylglycerol => Glycerol + Galactose in the cytosol. Galactosylglycerol galactohydrolase (EC 3.2.1.23), no gene assigned.
- NAD + (S,S)-2,3-Butanediol <=> NADH + H+ + (S)-Acetoin in the cytosol. (S,S)-Butane-2,3-diol:NAD+ oxidoreductase (EC 1.1.1.76), no gene assigned.
- H2O + Globoside => N-Acetyl-D-chondrosamine + Trihexosylceramide in the cytosol. Trihexosylceramide N-acetylhexosaminohydrolase (EC 3.2.1.52), no gene assigned.
- 3-Phospho-D-erythronate <=> H2O + Phosphoenol-4-deoxy-3-tetrulosonate in the cytosol. 3-Phospho-D-erythronate hydro-lyase (EC 4.2.1.11), no gene assigned.
- NADP + Phosphate + L-Glutamate1-semialdehyde <=> NADPH + L-Glutamyl 1-phosphate in the cytosol. (S)-4-Amino-5-oxopentanoate:NADP+ 5-oxidoreductase (EC 1.2.1.41), no gene assigned.
- H2O + Glycodeoxycholate <=> Glycine + Deoxycholate in the cytosol. Glycodeoxycholate amidohydrolase (EC 3.5.1.24), no gene assigned.
- Glycine + H+ + L-Cysteine + D-Xylulose5-phosphate + O-Acetyl-L-homoserine => 3 H2O + CO2 + NH3 + Pyruvate + Acetate + GABA + 4-Methyl-5--2-phosphoethyl-thiazole in the cytosol. thiazole phosphate synthesis (xylulose 5-phosphate), yeast-specific, no gene assigned.
- H2O + Taurodeoxycholate <=> Taurine + Deoxycholate in the cytosol. Taurodeoxycholate amidohydrolase (EC 3.5.1.24), no gene assigned.
- H2O + 1-Alkenylglycerophosphocholine => H+ + Glycerophosphocholine + Alkenate in the cytosol. 1-(1-Alkenyl)-sn-glycero-3-phosphocholine acylhydrolase (EC 3.1.1.5), no gene assigned.
- NADH + H+ + Adrenosterone => NAD + 4-Androsten-11beta-ol-3,17-dione in the cytosol. 11beta-Hydroxyandrost-4-ene-3,17-dione:NADP+ 11-oxidoreductase (EC 1.1.1.146), no gene assigned.
- H2O + ATP + Selenomethionine <=> Phosphate + PPi + Se-Adenosylselenomethionine in the cytosol. ATP:L-methione S-adenosyltransferase (EC 2.5.1.6), no gene assigned.
- NAD + 5beta-Cholestane-3alpha,7alpha,26-triol <=> NADH + H+ + 3alpha,7alpha-Dihydroxy-5beta-cholestan-26-al in the cytosol. rxn03282 (EC 1.1.1.1), no gene assigned.
- H2O + NAD + 3alpha,7alpha-Dihydroxy-5beta-cholestan-26-al => NADH + 2 H+ + 3alpha,7alpha-Dihydroxy-5beta-cholestanate in the cytosol. 3alpha,7alpha-Dihydroxy-5beta-cholestan-26-al:NAD+ oxidoreductase (EC 1.2.1.3), no gene assigned.
- NADH + H+ + 5beta-Pregnane-3alpha,21-diol-11,20-dione => NAD + Tetrahydrocorticosterone in the cytosol. Tetrahydrocorticosterone:NADP+ 11-oxidoreductase (EC 1.1.1.146), no gene assigned.
- H2O + Selenocystathionine <=> NH3 + 2-Oxobutyrate + Selenocysteine in the cytosol. Selenocystathionine Lysteine-lyase (deaminating) (EC 4.4.1.1), no gene assigned.
- H2O + Se-Adenosylselenohomocysteine <=> Adenosine + Selenohomocysteine in the cytosol. Se-Adenosylselenohomocysteine hydrolase (EC 3.3.1.1), no gene assigned.
- ATP + NH3 + Undecaprenyl-diphospho-N-acetylmuramoyl--N-acetylglucosamine-L-ala-D-glu-meso-2-6-diaminopimeloyl-D-ala-D-ala => ADP + Phosphate + H+ + Undecaprenyl-diphospho-N-acetylmuramoyl-(N-acetylglucosamine)-L-alanyl-D-glutaminyl-meso-2,6-diaminopimeloyl-D-alanyl-D-alanine in the cytosol. Undecaprenyl-diphospho-N-acetylmuramoyl-(N-acetylglucosamine)- (EC 6.3.1.2), no gene assigned.
- H2O + GA1 => Galactose + GA2 in the cytosol. Gal-beta1->3GalNAc-beta1->4Gal-beta1->4Glc-beta1->1'Cer (EC 3.2.1.23), no gene assigned.
- H2O + GA2 => N-Acetyl-D-chondrosamine + LacCer in the cytosol. beta-D-Galactosyl-1,4-beta-D-glucosylceramide (EC 3.2.1.52), no gene assigned.
- H2O + GQ1 => Neu5Ac + GT1b in the cytosol. Acylneuraminyl hydrolase (EC 3.2.1.18), no gene assigned.
- H2O + GT1b => Neu5Ac + GD1b in the cytosol. rxn03467 (EC 3.2.1.18), no gene assigned.
- trans-3-Chloro-2-propene-1-ol => 2 H+ + 3-Chloroallyl aldehyde in the cytosol. rxn03548 (EC 1.1.1.1), no gene assigned.
- H2O + 3-Chloroallyl aldehyde => 3 H+ + cis-3-Chloroacrylic acid in the cytosol. ADPglucose:sn-glycerol-3-phosphate 2-beta-D-glucosyltransferase (EC 1.2.1.3), no gene assigned.
- cis-3-Chloro-2-propene-1-ol => 2 H+ + 3-Chloroallyl aldehyde in the cytosol. rxn03549 (EC 1.1.1.1), no gene assigned.
- H2O + 2-Hydroxy-5-methyl-cis,cis-muconic semialdehyde => Formate + H+ + 2-Oxohex-trans-4-enoate in the cytosol. 2-Hydroxy-5-methyl-cis,cis-muconic semialdehyde formylhydrolase (EC 3.7.1.9), no gene assigned.
- H2O + Formyl-L-methionyl peptide <=> Formate + H+ + Methionyl peptide in the cytosol. Formyl-L-methionyl peptide amidohydrolase (EC 3.5.1.88), no gene assigned.
- Isopentenyldiphosphate + all-trans-Hexaprenyl diphosphate => PPi + all-trans-Heptaprenyl diphosphate in the cytosol. trans-hexaprenyltranstransferase (EC 2.5.1.30), no gene assigned.
- NADP + (S)-3-Sulfolactate <=> NADPH + H+ + 3-Sulfopyruvate in the cytosol. (R)-2-Hydroxyacid:NADP+ oxidoreductase (EC 1.1.1.272), no gene assigned.
- NADPH + H+ + GDP-4-keto-6-L-deoxygalactose => NADP + GDP-L-fucose in the cytosol. rxn04866 (EC 1.1.1.271), no gene assigned.
- NADH + H+ + L-Sorbose => NAD + L-Iditol in the cytosol. L-iditol:NAD+ 2-oxidoreductase (EC 1.1.1.14), no gene assigned.
- Isopentenyldiphosphate + all trans Decaprenyl diphosphate => PPi + Bactoprenyl diphosphate in the cytosol. di-trans,poly-cis-decaprenyl-diphosphate:isopentenyl-diphosphate (EC 2.5.1.31), no gene assigned.
- Undecaprenyl-diphospho-N-acetylmuramoyl--N-acetylglucosamine-L-ala-D-glu-meso-2-6-diaminopimeloyl-D-ala-D-ala + two linked disacharide pentapeptide murein units (uncrosslinked, middle of chain) <=> Bactoprenyl diphosphate + three linked disacharide pentapeptide murein units (uncrosslinked, middle of chain) in the cytosol. murein polymerizing transglycosylase 2 (three linked units), no gene assigned.
- three linked disacharide pentapeptide murein units (uncrosslinked, middle of chain) <=> 2 D-Alanine + three disacharide linked murein units (pentapeptide crosslinked tetrapeptide (A2pm->D-ala) tetrapeptide corsslinked tetrapeptide (A2pm->D-ala)) (middle of chain) in the cytosol. murein crosslinking transpeptidase 1A:(A2pm->D-ala) (periplasm), no gene assigned.
- H2O + two disacharide linked murein units, pentapeptide crosslinked tetrapeptide (A2pm->D-ala) (middle of chain) <=> D-Alanine + two disacharide linked murein units, tetrapeptide corsslinked tetrapeptide (A2pm->D-ala) (middle of chain) in the cytosol. murein D,D-carboxypeptidase (murein5px4p) (periplasm) (EC 3.4.16.4), no gene assigned.
- H2O + three disacharide linked murein units (pentapeptide crosslinked tetrapeptide (A2pm->D-ala) tetrapeptide corsslinked tetrapeptide (A2pm->D-ala)) (middle of chain) <=> D-Alanine + three disacharide linked murein units (tetrapeptide crosslinked tetrapeptide (A2pm->D-ala) & tetrapeptide corsslinked tetrapeptide (A2pm->D-ala)) (middle of chain) in the cytosol. murein D,D-carboxypeptidase (murein5px4px4p) (periplasm) (EC 3.4.16.4), no gene assigned.
- H2O + two linked disacharide pentapeptide murein units (uncrosslinked, middle of chain) <=> D-Alanine + two linked disacharide pentapeptide and tetrapeptide murein units (uncrosslinked, middle of chain) in the cytosol. murein D,D-carboxypeptidase (murein5p5p) (periplasm) (EC 3.4.16.4), no gene assigned.
- H2O + two linked disacharide pentapeptide and tetrapeptide murein units (uncrosslinked, middle of chain) <=> D-Alanine + two linked disacharide tetrapeptide murein units (uncrosslinked, middle of chain) in the cytosol. murein D,D-carboxypeptidase (murein5p4p) (periplasm) (EC 3.4.16.4), no gene assigned.
- H2O + two linked disacharide pentapeptide and tripeptide murein units (uncrosslinked, middle of chain) <=> D-Alanine + two linked disacharide tetrapeptide and tripeptide murein units (uncrosslinked, middle of chain) in the cytosol. murein D,D-carboxypeptidase (murein5p3p) (periplasm) (EC 3.4.16.4), no gene assigned.
- H2O + two linked disacharide tetrapeptide and tripeptide murein units (uncrosslinked, middle of chain) <=> D-Alanine + two linked disacharide tripeptide murein units (uncrosslinked, middle of chain) in the cytosol. murein L,D-carboxypeptidase (murein4p3p) (periplasm) (EC 3.4.17.13), no gene assigned.
- H2O + two disacharide linked murein units, pentapeptide crosslinked tetrapeptide (A2pm->D-ala) (middle of chain) <=> two linked disacharide pentapeptide and tetrapeptide murein units (uncrosslinked, middle of chain) in the cytosol. murein D,D-endopeptidase (murein5px4p) (periplasm), no gene assigned.
- H2O + 5'-Ribonucleotide => Phosphate + H+ + Ribonucleoside in the cytosol. 5'-ribonucleotide phosphohydrolase (EC 3.1.3.5), no gene assigned.
- NADPH + H+ + L-Sorbose => NADP + Sorbitol in the cytosol. D-glucitol:NADP+ oxidoreductase (EC 1.1.1.289), no gene assigned.
- H2O + O2 + Prenyl-L-cysteine => H2O2 + L-Cysteine + Prenal in the cytosol. S-prenyl-L-cysteine:oxygen oxidoreductase (EC 1.8.3.5), no gene assigned.
- ATP + CoA + H+ + fa1 => PPi + AMP + fa1coa in the cytosol. FACOAL140(ISO) (EC 6.2.1.3), no gene assigned.
- ATP + CoA + H+ + fa4 => PPi + AMP + fa4coa in the cytosol. FACOAL150(anteiso) (EC 6.2.1.3), no gene assigned.
- ATP + CoA + H+ + fa3 => PPi + AMP + fa3coa in the cytosol. FACOAL150(ISO) (EC 6.2.1.3), no gene assigned.
- ATP + CoA + H+ + fa6 => PPi + AMP + fa6coa in the cytosol. FACOAL160(ISO) (EC 6.2.1.3), no gene assigned.
- ATP + CoA + H+ + fa12 => PPi + AMP + fa12coa in the cytosol. FACOAL170(anteiso) (EC 6.2.1.3), no gene assigned.
- ATP + CoA + H+ + fa11 => PPi + AMP + fa11coa in the cytosol. FACOAL170(ISO) (EC 6.2.1.3), no gene assigned.
- H2S2O3 + O-Acetyl-L-serine + trdrd => Acetate + Sulfite + L-Cysteine + trdox in the cytosol. cysteine synthase (Thiosulfate) (EC 4.2.99.8, 2.5.1.47, 2.5.1.49), no gene assigned.
- H2O2 + 2 Cl- + 2 RH <=> 2 H2O + 2 RCl in the cytosol. Chloride:hydrogen-peroxide oxidoreductase (EC 1.11.1.10), no gene assigned.
- H2O2 + Cl- + RH <=> 2 H2O + RCl in the cytosol. chloride:hydrogen-peroxide oxidoreductase (EC 1.11.1.10), no gene assigned.
- H2O + NAD + RCHO => NADH + Carboxylic acid + 2 H+ in the cytosol. Aldehyde:NAD+ oxidoreductase (EC 1.2.1.3), no gene assigned.
- H2O + 3-Acylpyruvate => Pyruvate + Carboxylic acid + H+ in the cytosol. 3-Acylpyruvate acylhydrolase (EC 3.7.1.5), no gene assigned.
- NADH + H+ + Ketone => NAD + Secondary alcohol in the cytosol. Secondary_alcohol:NAD+ oxidoreductase (EC 1.1.1.1), no gene assigned.
- NADPH + H+ + RCHO => NADP + 1-Alcohol in the cytosol. primary_alcohol:NADP+ oxidoreductase (EC 1.1.1.2, 1.1.1.71), no gene assigned.
- H2O + Phosphate monoester => Phosphate + Alcohol + H+ in the cytosol. Orthophosphoric-monoester phosphohydrolase (alkaline optimum) (EC 3.1.3.1, 3.1.3.2), no gene assigned.
- 2 S-Adenosyl-L-methionine + S + Dethiobiotin => 2 L-Methionine + BIOT + 2 5'-Deoxyadenosine in the cytosol. Dethiobiotin:sulfur sulfurtransferase (EC 2.8.1.6), no gene assigned.
- S-Adenosyl-L-methionine + Dihydroflavodoxin + [Formate C-acetyltransferase]-glycine <=> L-Methionine + 5'-Deoxyadenosine + Flavodoxin semiquinone + [Formate C-acetyltransferase]-glycin-2-yl radical in the cytosol. Formate acetyltransferase-glycine (EC 1.97.1.4), no gene assigned.
- 2 NADH + H+ + L-Histidine => H2O + 2 NAD + L-Histidinal in the cytosol. L-Histidinal:NAD+ oxidoreductase (EC 1.1.1.23), no gene assigned.
- 2 H2O + Lecithin => 2 Carboxylic acid + 2 H+ + Glycerophosphocholine in the cytosol. 2-Lysophosphatidylcholine acylhydrolase (EC 3.1.1.5), no gene assigned.
- O2 + (S)-2-Hydroxyacid => H2O2 + 2-Oxo acid in the cytosol. (S)-2-Hydroxy-acid:oxygen 2-oxidoreductase (EC 1.1.3.15), no gene assigned.
- NADH + NH3 + 2-Oxo acid => H2O + NAD + alpha-Amino acid in the cytosol. rxn05778 (EC 1.4.1.1, 1.4.1.2, 1.4.1.3, 1.4.1.4, 1.4.1.5, 1.4.1.7, 1.4.1.8, 1.4.1.9, 1.4.1.10, 1.4.1.12, 1.4.1.15, 1.4.1.19, 1.4.1.20), no gene assigned.
- NADPH + NH3 + 2-Oxo acid => H2O + NADP + alpha-Amino acid in the cytosol. rxn05779 (EC 1.4.1.1, 1.4.1.2, 1.4.1.3, 1.4.1.4, 1.4.1.5, 1.4.1.7, 1.4.1.8, 1.4.1.9, 1.4.1.10, 1.4.1.12, 1.4.1.15, 1.4.1.19, 1.4.1.20), no gene assigned.
- Ornithine + 2-Oxo acid <=> H+ + L-Glutamate5-semialdehyde + L-Amino acid in the cytosol. L-Ornithine:2-oxo-acid aminotransferase (EC 2.6.1.13), no gene assigned.
- NADH + L-Glutamyl 5-phosphate <=> NAD + Phosphate + L-Glutamate5-semialdehyde in the cytosol. glutamate-5-semialdehyde dehydrogenase (EC 1.2.1.41), no gene assigned.
- H2O + H+ + N-Carbamoyl-L-amino acid <=> CO2 + NH3 + L-Amino acid in the cytosol. N-carbamoyl-L-amino acid amidohydrolase (EC 3.5.1.87), no gene assigned.
- NADH + H+ + trans-2,3-Dehydroacyl-[acyl-carrier protein] => NAD + Acyl-[acyl-carrier protein] in the cytosol. acyl-[acyl-carrier-protein]:NAD+ oxidoreductase (EC 1.3.1.9), no gene assigned.
- NADPH + H+ + trans-2,3-Dehydroacyl-[acyl-carrier protein] => NADP + Acyl-[acyl-carrier protein] in the cytosol. Acyl-[acyl-carrier protein]:NADP+ oxidoreductase (A-specific) (EC 1.3.1.10, 1.3.1.39), no gene assigned.
- NADH + H+ + Q => NAD + QH2 in the cytosol. NADH:ubiquinone oxidoreductase (EC 1.6.5.3), no gene assigned.
- H2O + Protein tyrosine phosphate => Phosphate + H+ + Protein tyrosine in the cytosol. Protein-tyrosine-phosphate phosphohydrolase (EC 3.1.3.48), no gene assigned.
- UDP-N-acetylglucosamine + 1-Phosphatidyl-myo-inositol <=> UDP + N-Acetyl-D-glucosaminylphosphatidylinositol in the cytosol. UDP-N-acetyl-D-glucosamine:phosphatidylinositol (EC 2.4.1.198), no gene assigned.
- S-Adenosyl-L-methionine + DNA adenine => S-Adenosyl-homocysteine + H+ + DNA 6-methylaminopurine in the cytosol. rxn06285 (EC 2.1.1.72), no gene assigned.
- tRNA uridine => tRNA pseudouridine in the cytosol. tRNA-uridine uracilmutase (EC 5.4.99.12), no gene assigned.
- H2O + alpha-L-Fucoside => Alcohol + L-Fucose in the cytosol. alpha-L-fucoside fucohydrolase (EC 3.2.1.51), no gene assigned.
- NADPH + H+ + 11-Oxosteroid => NADP + 11beta-Hydroxysteroid in the cytosol. 11beta-Hydroxysteroid:NADP+ 11-oxidoreductase (EC 1.1.1.146), no gene assigned.
- (R)-3-Hydroxyacyl-CoA <=> H2O + cis-2,3-Dehydroacyl-CoA in the cytosol. (3R)-3-Hydroxyacyl-CoA hydro-lyase (EC 4.2.1.17), no gene assigned.
- H2O + GM3 => Neu5Ac + LacCer in the cytosol. rxn06394 (EC 3.2.1.18), no gene assigned.
- 5-10-Methylenetetrahydrofolate + FADH2 + tRNA UpsiC => FAD + Tetrahydrofolate + tRNA TpsiC in the cytosol. 5,10-Methylenetetrahydrofolate:tRNA-UpsiC (EC 2.1.1.74), no gene assigned.
- Base Q + tRNA guanine => H+ + Guanine + tRNA queuine in the cytosol. tRNA-guanine:queuine tRNA-ribosyltransferase (EC 2.4.2.29), no gene assigned.
- H2O + Monoamide of a dicarboxylic acid => NH3 + Dicarboxylate in the cytosol. Monoamide of a dicarboxylic acid amidohydrolase (EC 3.5.1.3), no gene assigned.
- H2O + Monocarboxylic acid amide => NH3 + Carboxylic acid in the cytosol. Monocarboxylic acid amide amidohydrolase (EC 3.5.1.4), no gene assigned.
- NAD + Protein dithiol => NADH + H+ + Protein disulfide in the cytosol. NADH:protein-disulfide oxidoreductase (EC 1.8.1.8), no gene assigned.
- NADP + Protein dithiol <=> NADPH + H+ + Protein disulfide in the cytosol. NADPH:protein-disulfide oxidoreductase (EC 1.8.1.8), no gene assigned.
- H2O + S-(2-Hydroxyacyl)glutathione => GSH + 2-Hydroxy carboxylate in the cytosol. S-(2-Hydroxyacyl)glutathione hydrolase (EC 3.1.2.6), no gene assigned.
- 2 GSH + 2 H+ + Arsenate <=> H2O + Oxidized glutathione + Arsenite in the cytosol. arsenate reductase (EC 1.20.4.1), no gene assigned.
- H+ + Amino acid + (5-L-Glutamyl)-peptide <=> Peptide + 5-L-Glutamyl amino acid in the cytosol. (5-Glutamyl)-peptide:amino-acid 5-glutamyltransferase (EC 2.3.2.2), no gene assigned.
- H+ + Se-Methylselenocysteine + (5-L-Glutamyl)-peptide <=> 5-L-Glutamyl-Se-methylselenocysteine + Peptide in the cytosol. (5-Glutamyl)-peptide:amino-acid 5-glutamyltransferase (EC 2.3.2.2), no gene assigned.
- H2O + N-Substituted aminoacyl-tRNA => H+ + tRNA + N-Substituted amino acid in the cytosol. Aminoacyl-tRNA aminoacylhydrolase (EC 3.1.1.29), no gene assigned.
- trdrd + Ribonucleoside diphosphate => H2O + 2'-Deoxyribonucleoside diphosphate + trdox in the cytosol. 2'-Deoxyribonucleoside diphosphate:oxidized-thioredoxin (EC 1.17.4.1), no gene assigned.
- Ribonucleoside triphosphate + trdrd => H2O + 2'-Deoxyribonucleoside triphosphate + trdox in the cytosol. 2'-Deoxyribonucleoside triphosphate:oxydized-thioredoxin (EC 1.17.4.2), no gene assigned.
- H2O + GD1a => Neu5Ac + GM1 in the cytosol. rxn06760 (EC 3.2.1.18), no gene assigned.
- H2O + GM1 => Galactose + GM2 in the cytosol. D-Galactosyl-N-acetyl-D-galactosaminyl-(N-acetylneuraminyl)-D- (EC 3.2.1.23), no gene assigned.
- H2O + GM2 => Neu5Ac + GA2 in the cytosol. rxn06752 (EC 3.2.1.18), no gene assigned.
- H2O + Cyanoglycoside => D-Glucose + Cyanohydrin in the cytosol. Cyanoglycoside glucohydrolase (EC 3.2.1.21), no gene assigned.
- cis-3-Chloro-2-propene-1-ol => 2 H+ + cis-3-Chloroallyl aldehyde in the cytosol. rxn06889 (EC 1.1.1.1), no gene assigned.
- 2 H+ + O2- + Reduced rubredoxin <=> H2O2 + Oxidized rubredoxin in the cytosol. rubredoxin:superoxide oxidoreductase (EC 1.15.1.2), no gene assigned.
- H2O + Amide => NH3 + Carboxylic acid in the cytosol. rxn07056 (EC 3.5.1.1, 3.5.1.2, 3.5.1.3, 3.5.1.4, 3.5.1.5, 3.5.1.6, 3.5.1.12, 3.5.1.19, 3.5.1.20, 3.5.1.29, 3.5.1.30, 3.5.1.35, 3.5.1.38, 3.5.1.42, 3.5.1.43, 3.5.1.44), no gene assigned.